A KEGG organism pathway
Organism: Arvicanthis niloticus (African grass rat) (Eukaryotes > Animals > Mammals > Rodents)
Genes are placed on KEGG's reference pathway by orthology. The organism may not use every step.

[Reactions]
* Phosphatidylcholine => Linoleate. Phosphatidylcholine + H2O <=> 1-Acyl-sn-glycero-3-phosphocholine + Linoleate (R07064, EC 3.1.1.4). Catalysed by secretory phospholipase A2: Pla2g1b (117698243), Pla2g12a (117706562), Pla2g2d (117708164), Pla2g5 (117708642), Pla2g2a (117708643), Pla2g2f (117708930), Pla2g2c (117709431), Pla2g2e (117709444), 117709810, Pla2g3 (117713058), Pla2g12b (117724889), Pla2g1b (143437633); phospholipase B1, membrane-associated: Plb1 (117716957); cytosolic phospholipase A2: Pla2g4c (117700374), Pla2g4f (117703209), Pla2g4e (117703336), Pla2g4d (117704087), Pla2g4b (117704168), Pla2g4a (117716597), Pla2g4c (143440315); calcium-independent phospholipase A2: Pla2g6 (117718827); HRAS-like suppressor 3: 117706069.
* Linoleate => (9Z,11E)-(13S)-13-Hydroperoxyoctadeca-9,11-dienoic acid. Linoleate + Oxygen <=> (9Z,11E)-(13S)-13-Hydroperoxyoctadeca-9,11-dienoic acid (R03626, EC 1.13.11.33). Catalysed by arachidonate 15-lipoxygenase: Alox15 (117710957).
* Linoleate => 9(10)-EpOME. Linoleate + Oxygen + NADPH + H+ <=> 9(10)-EpOME + NADP+ + H2O (R07055, EC 1.14.14.1, 1.14.14.-). Catalysed by cytochrome P450 family 1 subfamily A2: 117698970, Cyp1a2 (143439338); cytochrome P450 family 2 subfamily C: 117695924, 117704125, 117704160, 117707817, 117707833, 117710720, 117710944, 117711779, 117712125, 117714049, 117714760, 117715357; cytochrome P450 family 2 subfamily E1: Cyp2e1 (117715822); cytochrome P450 family 2 subfamily J: 117709291, 117709292, 117709294, 117709295, 117709296, 117709297, 117709298, 117709299.
* Linoleate => 12(13)-EpOME. Linoleate + Oxygen + NADPH + H+ <=> 12(13)-EpOME + NADP+ + H2O (R07056, EC 1.14.14.1, 1.14.14.-). Catalysed by cytochrome P450 family 1 subfamily A2: 117698970, Cyp1a2; cytochrome P450 family 2 subfamily C: 117695924, 117704125, 117704160, 117707817, 117707833, 117710720, 117710944, 117711779, 117712125, 117714049, 117714760, 117715357; cytochrome P450 family 2 subfamily E1: Cyp2e1; cytochrome P450 family 2 subfamily J: 117709291, 117709292, 117709294, 117709295, 117709296, 117709297, 117709298, 117709299.

The pathway described above: Linoleic acid metabolism - Arvicanthis niloticus (African grass rat)
KEGG pathway anu00591
Class: Metabolism > Lipid metabolism
